One subsystem of Minicystis-rosea (paromita98/RECONSTRUCTION-OF-GENOME-SCALE-METABOLIC-MODEL), a genome-scale metabolic model of Minicystis rosea: 10 reactions and 3 genes.

1. ATP:sulfate adenylyltransferase, EC 2.7.7.4
   ATP + Sulfate <=> PPi + APS  (cytosol)
   Genes: NZ_CP016211_1_5394214_5392916 and NZ_CP016211_1_5395119_5394214

2. ATP:adenylylsulfate 3'-phosphotransferase, EC 2.7.1.25
   ATP + APS => H+ + ADP + 3-phosphoadenylylsulfate  (cytosol)
   Genes: NZ_CP016211_1_7746879_7746355

3. 3'-Phospho-5'-adenylyl sulfate 3'-phosphohydrolase, EC 3.1.3.7
   H2O + 3-phosphoadenylylsulfate => Phosphate + APS  (cytosol)

4. adenosine 3',5'-bisphosphate,sulfite:oxidized-thioredoxin oxidoreductase (3'-phosphoadenosine-5'-phosphosulfate -forming), EC 1.8.4.8
   3-phosphoadenylylsulfate + trdrd => H+ + Adenosine 3-5-bisphosphate + Sulfite + trdox  (cytosol)

5. Adenosine 3',5'-bisphosphate 3'-phosphohydrolase, EC 3.1.3.7
   H2O + Adenosine 3-5-bisphosphate => Phosphate + AMP  (cytosol)

6. hydrogen-sulfide:NADP+ oxidoreductase, EC 1.8.1.2
   3 H+ + 3 NADPH + Sulfite => 3 H2O + 3 NADP + H2S  (cytosol)

7. phosphoadenylyl-sulfate reductase (glutaredoxin), EC 1.8.4.8
   3-phosphoadenylylsulfate + glutaredoxin (reduced) => H+ + Adenosine 3-5-bisphosphate + Sulfite + glutaredoxin (oxidized)  (cytosol)

8. Hydrogen selenide:NADP+ oxidoreductase, EC 1.8.1.2
   3 H2O + 4 NADP + Selenide <=> 2 H+ + 4 NADPH + Selenite  (cytosol)

9. ATP:selenate adenylyltransferase, EC 2.7.7.4
   ATP + Selenate => H+ + PPi + Adenylylselenate  (cytosol)
   Genes: NZ_CP016211_1_5394214_5392916 and NZ_CP016211_1_5395119_5394214

10. ATP:adenylylsulfate 3'-phosphotransferase, EC 2.7.1.25
   ATP + Adenylylselenate => H+ + ADP + 3'-Phosphoadenylylselenate  (cytosol)
   Genes: NZ_CP016211_1_7746879_7746355

Subsystem: SO4ASSIM-PWY2